16bestgem Fucus serratus MALE: L-ascorbate biosynthesis IV (animals, D-glucuronate pathway)
Organism: Fucus serratus
3 reactions and 6 genes.

1. RXN-14693
   D-glucopyranuronate <=> aldehydo-D-glucuronate  (cytosol)

2. L-Gulonate:NADP+ 6-oxidoreductase (GLUCURONATE-REDUCTASE-RXN)
   aldehydo-D-glucuronate + NADPH + H+ => L-gulonate + NADP+  (cytosol)
   Genes: predicted_SJ05644_vs_F-serratus_M_contig148

3. L-Gulono-1,4-lactone lactonohydrolase (RXN-8783)
   H2O + L-gulono-1,4-lactone <=> H+ + L-gulonate  (cytosol)
   Genes: (F_serratus_M_contig436_13353_1) or (F_serratus_M_contig83_19688_1) or (F_serratus_M_contig178_4843_1) or (F_serratus_M_contig11_923_1 and F_serratus_M_contig11_922_1)